Organism: Paenibacillus pini JCM 16418. Proteins placed by automatic annotation (unreviewed entries).

Sub-pathway: L-homoserine from L-aspartate
Step 1 of 3: aspartate kinase (EC 2.7.2.4). Genes: JCM16418_3036 (W7YDC7), JCM16418_3903 (W7Z5Z7)
  L-aspartate + ATP = 4-phospho-L-aspartate + ADP [RHEA:23776]
Step 2 of 3: aspartate-semialdehyde dehydrogenase (EC 1.2.1.11). Genes: asd (JCM16418_3902, W7YQQ1)
  L-aspartate 4-semialdehyde + phosphate + NADP(+) = 4-phospho-L-aspartate + NADPH + H(+) [RHEA:24284]
Step 3 of 3: homoserine dehydrogenase (EC 1.1.1.3). Genes: JCM16418_4229 (W7YRJ4)
  L-homoserine + NADP(+) = L-aspartate 4-semialdehyde + NADPH + H(+) [RHEA:15761]

Sub-pathway: L-methionine from L-homocysteine (MetE route)
Step 1 of 1: 5-methyltetrahydropteroyltriglutamate--homocysteine S-methyltransferase (EC 2.1.1.14). Genes: metE (JCM16418_1483, W7YG64), metE (JCM16418_3728, W7YQ22)
  5-methyltetrahydropteroyltri-L-glutamate + L-homocysteine = tetrahydropteroyltri-L-glutamate + L-methionine [RHEA:21196]

Sub-pathway: L-methionine from L-homocysteine (MetH route)
Step 1 of 1: methionine synthase (EC 2.1.1.13). Genes: JCM16418_1567 (W7YIW2)
  (6S)-5-methyl-5,6,7,8-tetrahydrofolate + L-homocysteine = (6S)-5,6,7,8-tetrahydrofolate + L-methionine [RHEA:11172]

Sub-pathway: O-acetyl-L-homoserine from L-homoserine
Step 1 of 1: homoserine O-acetyltransferase (EC 2.3.1.31). Genes: metAA (JCM16418_157, W7YFC3)
  L-homoserine + acetyl-CoA = O-acetyl-L-homoserine + CoA [RHEA:13701]

Pathway: L-methionine biosynthesis via de novo pathway (amino-acid biosynthesis) in Paenibacillus pini JCM 16418.
